rosmarinic acid biosynthesis II

Organism: Oropetium thomaeum
Source: OthomaeumCyc enzyme list, placed on PMN pathways by enzyme name (computationally predicted pathway/genome database)

Reactions in order:
1. 5,6,7,8-tetrahydrobiopterin + L-tyrosine + dioxygen => L-dopa + 4a-hydroxy-L-erythro-5,6,7,8-tetrahydrobiopterin (EC 1.14.16.2; TYROSINE-3-MONOOXYGENASE-RXN)
   no enzyme is linked to this step in the database
2. L-dopa + 2-oxoglutarate <=> 3-(3,4-dihydroxyphenyl)pyruvate + L-glutamate (EC 2.6.1.49; 2.6.1.49-RXN)
   no enzyme is linked to this step in the database
3. 3-(3,4-dihydroxyphenyl)pyruvate + NAD(P)H + H+ => (R)-3-(3,4-dihydroxyphenyl)lactate + NAD(P)+ (EC 1.1.1.237; RXN-7632)
   enzyme: hydroxyphenyllactate dehydrogenase, encoded by Oropetium_20150105_21041, Oropetium_20150105_17802
4. (R)-3-(3,4-dihydroxyphenyl)lactate + (E)-caffeoyl-CoA => rosmarinate + coenzyme A (EC 2.3.1.140; RXN-7633)
   enzyme: rosmarinic acid synthase, encoded by Oropetium_20150105_26075

Genes (3): Oropetium_20150105_21041, Oropetium_20150105_17802, Oropetium_20150105_26075

Identifier: PWY-5049
Pathway class: Rosmarinate Biosynthesis
Part of: superpathway of rosmarinic acid biosynthesis
Evidence in the reference record: computational

Summary (from the reference record of this pathway):
General background: Rosmarinic acid (RA) is an ester of caffeic acid and 3,4-dihydrophenyllactic acid and is widely spread in species of the Lamiaceae and Boraginaceae [PMID 12482446] but also occurs in lower plants such as ferns and hornworts [PMID 12721853]. RA biosynthesis has been first investigated in Mentha arvense and Mentha piperita [PMID 5484678] confirming the involvement of two parallel pathways for the making of rosmarinic acid. The metabolic origin for the formation of the two crucial compounds coumaroyl-CoA and 4-hydroxyphenyllactate was identified as L-phenylalanine and L-tyrosine, respectively. Further research led to the clarification of the biosynthetic route in Coleus blumei (syn. Solenostemon scutellarioides) [PMID 12482446]. About the pathway: The most experimental support for the RA biosynthesis has been obtained from species of the Lamiaceae family (Coleus blumei, Anchusa officinalis) elucidating the detailed enzymatic steps resulting in the formation of RA (rosmarinic acid biosynthesis I). However, several enzymes of this pathway possess the ability to convert different substrates with comparable efficiency indicating that the production of rosmarinic acid may also be accomplished via a pathway variant (this pathway). Two crucial steps in the RA biosynthetic route comprise the reduction of 4-hydroxyphenylpyruvate to 4-hydroxyphenyllactate (hydroxyphenylpyruvate reductase - [PMID 15284489]) and the subsequent connection of this RA intermediate with coumaroyl-CoA in a transesterification reaction catalyzed by rosmarinic acid synthase. In addition to their usual monohydroxylated substrates both enzymes convert readily the corresponding dihydroxylated substrates to 3,4-dihydroxyphenyllactic acid (DHPL) [PMID 15284489]and rosmarinic acid, respectively. The enzyme catalyzing the entry step into this potential pathway is tyrosine hydroxylase (EC 1.14.16.2) and has been purified from Portulaca grandiflora. The formation of L-3,4-dihydroxyphenylalanine (DOPA) can also be accomplished by the action of polyphenol oxidases (EC 1.10.3.1) (e.g. [PMID 7948897]). The following reaction (transamination to 3,4-dihydroxypyruvate) has been found to be occurring in animals and bacteria but remains to be validated for plants. It is not known precisely at what stage in the rosmarinic acid biosynthesis the two hydroxygroups in the 3- and 3'-position of the phenolic rings are introduced. At present the depicted pathway can not be ruled out but it is more likely that the major biogenesis of RA proceeds via the pathway described in rosmarinic acid biosynthesis I.
